A KEGG organism pathway
Organism: Orrella dioscoreae (Prokaryotes > Bacteria > Betaproteobacteria > Orrella)
Derived from the reference map by orthology, which does not show that the pathway is active here.

Reaction sequence 1:
1) D-Fructose 6-phosphate + D-Glyceraldehyde 3-phosphate <=> D-Erythrose 4-phosphate + D-Xylulose 5-phosphate (R01067, EC 2.2.1.1). Catalysed by transketolase: ODI_R2986, ODI_R2987, ODI_R3310.
2) D-Erythrose 4-phosphate + D-Fructose 6-phosphate <=> Sedoheptulose 7-phosphate + D-Glyceraldehyde 3-phosphate. Sedoheptulose 7-phosphate + D-Glyceraldehyde 3-phosphate <=> D-Erythrose 4-phosphate + D-Fructose 6-phosphate (R08575, EC 2.2.1.2). Catalysed by transaldolase: ODI_R3212.
3) Sedoheptulose 7-phosphate + D-Glyceraldehyde 3-phosphate <=> D-Ribose 5-phosphate + D-Xylulose 5-phosphate (R01641, EC 2.2.1.1). Catalysed by transketolase: ODI_R2986, ODI_R2987, ODI_R3310.
4) D-Xylulose 5-phosphate <=> D-Ribulose 5-phosphate. D-Ribulose 5-phosphate <=> D-Xylulose 5-phosphate (R01529, EC 5.1.3.1). Catalysed by ribulose-phosphate 3-epimerase: ODI_R4226.
5) D-Ribulose 5-phosphate <=> D-Ribose 5-phosphate. D-Ribose 5-phosphate <=> D-Ribulose 5-phosphate (R01056, EC 5.3.1.6). Catalysed by ribose 5-phosphate isomerase A: ODI_R1622.

Reaction sequence 2 (genes listed for only part of it):
1) beta-D-Glucose 6-phosphate => D-Glucono-1,5-lactone 6-phosphate. Reaction R02736 or R10907. No gene is listed for this step.
2) D-Glucono-1,5-lactone 6-phosphate => 6-Phospho-D-gluconate. Reaction R02035. No gene is listed for this step.
3) 6-Phospho-D-gluconate => D-Ribulose 5-phosphate. Reaction R01528 or R10221. No gene is listed for this step.
4) D-Ribulose 5-phosphate <=> D-Xylulose 5-phosphate. Reaction R01529 (ODI_R4226), as in step 4 of reaction sequence 1.
5) From the product of step 3: D-Ribulose 5-phosphate <=> D-Ribose 5-phosphate. Reaction R01056 (ODI_R1622), as in step 5 of reaction sequence 1.
6) D-Ribose 5-phosphate + D-Xylulose 5-phosphate <=> Sedoheptulose 7-phosphate + D-Glyceraldehyde 3-phosphate. Reaction R01641 (ODI_R2986, ODI_R2987, ODI_R3310), as in step 3 of reaction sequence 1.
7) Sedoheptulose 7-phosphate + D-Glyceraldehyde 3-phosphate <=> D-Erythrose 4-phosphate + D-Fructose 6-phosphate. Reaction R08575 (ODI_R3212), as in step 2 of reaction sequence 1.
8) D-Erythrose 4-phosphate + D-Xylulose 5-phosphate <=> D-Fructose 6-phosphate + D-Glyceraldehyde 3-phosphate. Reaction R01067 (ODI_R2986, ODI_R2987, ODI_R3310), as in step 1 of reaction sequence 1.
9) D-Fructose 6-phosphate <=> alpha-D-Glucose 6-phosphate. alpha-D-Glucose 6-phosphate <=> D-Fructose 6-phosphate (R13199, EC 5.3.1.9). Catalysed by glucose-6-phosphate isomerase: ODI_R3763.
10) alpha-D-Glucose 6-phosphate <=> beta-D-Glucose 6-phosphate (R02739, EC 5.3.1.9). Catalysed by glucose-6-phosphate isomerase: ODI_R3763.

Reaction sequence 3 (genes listed for only part of it):
1) beta-D-Glucose 6-phosphate => D-Glucono-1,5-lactone 6-phosphate. Reaction R02736. No gene is listed for this step.
2) D-Glucono-1,5-lactone 6-phosphate => 6-Phospho-D-gluconate. Reaction R02035. No gene is listed for this step.
3) 6-Phospho-D-gluconate => 2-Dehydro-3-deoxy-6-phospho-D-gluconate. 6-Phospho-D-gluconate <=> 2-Dehydro-3-deoxy-6-phospho-D-gluconate + H2O (R02036, EC 4.2.1.12). Catalysed by phosphogluconate dehydratase: ODI_R2299.
4) 2-Dehydro-3-deoxy-6-phospho-D-gluconate <=> D-Glyceraldehyde 3-phosphate + Pyruvate (R05605, EC 4.1.2.14). Catalysed by 2-dehydro-3-deoxyphosphogluconate aldolase / (4S)-4-hydroxy-2-oxoglutarate aldolase: ODI_R2300.

Further reactions:
D-Fructose 1,6-bisphosphate <=> D-Glyceraldehyde 3-phosphate. D-Fructose 1,6-bisphosphate <=> Glycerone phosphate + D-Glyceraldehyde 3-phosphate (R01068, EC 4.1.2.13). Catalysed by fructose-bisphosphate aldolase, class II: ODI_R3294.
D-Ribose 5-phosphate <=> 5-Phospho-alpha-D-ribose 1-diphosphate. ATP + D-Ribose 5-phosphate <=> AMP + 5-Phospho-alpha-D-ribose 1-diphosphate (R01049, EC 2.7.6.1). Catalysed by ribose-phosphate pyrophosphokinase: ODI_R3744.
D-Fructose 1,6-bisphosphate => D-Fructose 6-phosphate. D-Fructose 1,6-bisphosphate + H2O <=> D-Fructose 6-phosphate + Orthophosphate (R00762, EC 3.1.3.11). Catalysed by fructose-1,6-bisphosphatase I: ODI_R1678.
alpha-D-Glucose 6-phosphate <=> beta-D-Fructose 6-phosphate (R02740, EC 5.3.1.9). Catalysed by glucose-6-phosphate isomerase: ODI_R3763.
D-Gluconic acid => 6-Phospho-D-gluconate. ATP + D-Gluconic acid <=> ADP + 6-Phospho-D-gluconate (R01737, EC 2.7.1.12). Catalysed by gluconokinase: ODI_R2295.
D-Glucono-1,5-lactone => D-Gluconic acid. D-Glucono-1,5-lactone + H2O <=> D-Gluconic acid (R01519, EC 3.1.1.17). Catalysed by gluconolactonase: ODI_R0344, ODI_R4399.
alpha-D-Ribose 1-phosphate <=> D-Ribose 5-phosphate (R01057, EC 5.4.2.2). Catalysed by phosphomannomutase / phosphoglucomutase: ODI_R3762.
D-Glucose => D-Glucono-1,5-lactone. D-Glucose + Ubiquinone <=> D-Glucono-1,5-lactone + Ubiquinol (R06620, EC 1.1.5.2). Catalysed by quinoprotein glucose dehydrogenase: ODI_R0130.

Name of this pathway: Pentose phosphate pathway - Orrella dioscoreae
KEGG pathway odi00030
Class: Metabolism > Carbohydrate metabolism

Modules complete in this genome:
PRPP biosynthesis, ribose-5P => PRPP (M00005)
Pentose phosphate pathway, non-oxidative phase, fructose-6P => ribose-5P (M00007)
